Phytohormone action > brassinosteroid > conjugation and degradation > brassinosteroid hydroxylase (CYP72B)
Magnolia biondii, MapMan bin assignment (PLAZA 5.0)

Identifier: 11.3.3.2
Parent bin: Phytohormone action > brassinosteroid > conjugation and degradation

Genes assigned to this bin (2):
- MBI01_g24084_MAGBIO
- MBI04_g29851_MAGBIO
